One subsystem of EMBL GEMs Sporosarcina psychrophila DSM 6497, a genome-scale metabolic model of Sporosarcina psychrophila DSM 6497: 11 reactions and 7 genes.
The model file names no subsystems; reactions are grouped by the subsystem or pathway that their identifiers have in BiGG, VMH, KEGG or MetaCyc, so a group may be only a fragment of its pathway.

- H2O + Two disacharide linked murein units, pentapeptide crosslinked tetrapeptide (A2pm->D-ala) (middle of chain) => Two linked disacharide pentapeptide and tetrapeptide murein units (uncrosslinked, middle of chain) in the periplasm. Murein D,D-endopeptidase (murein5px4p) (periplasm), encoded by WP_067213937.1.
- H2O + Three disacharide linked murein units (tetrapeptide crosslinked tetrapeptide (A2pm->D-ala) & tetrapeptide corsslinked tetrapeptide (A2pm->D-ala)) (middle of chain) => Three disacharide linked murein units (tetrapeptide crosslinked tetrapeptide (A2pm->D-ala), one uncrosslinked tetrapaptide) (middle of chain) in the periplasm. Murein D,D-endopeptidase (murein4px4px4p) (periplasm), encoded by WP_067213937.1.
- Three disacharide linked murein units (tetrapeptide crosslinked tetrapeptide (A2pm->D-ala), one uncrosslinked tetrapaptide) (middle of chain) => N-Acetyl-D-glucosamine(anhydrous)N-Acetylmuramyl-tetrapeptide + Two disacharide linked murein units, tetrapeptide corsslinked tetrapeptide (A2pm->D-ala) (middle of chain) in the periplasm. Murein lytic transglycosylase (murein4px4p4p) (periplasm), encoded by WP_082786838.1.
- N-Acetyl-D-glucosamine(anhydrous)N-Acetylmuramyl-tetrapeptide + H2O => D-Alanine + N-Acetyl-D-glucosamine(anhydrous)N-Acetylmuramyl-tripeptide in the periplasm. N-Acetyl-D-glucosamine(anhydrous)N-Acetylmuramyl-tetrapeptide L,D-carboxypeptidase (periplasmic), no gene assigned.
- N-Acetyl-D-glucosamine(anhydrous)N-Acetylmuramyl-tripeptide + H2O => L-alanine-D-glutamate-meso-2,6-diaminoheptanedioate + N-Acetyl-D-glucosamine(anhydrous)N-Acetylmuramic acid in the periplasm. N-Acetyl-D-glucosamine(anhydrous)N-Acetylmuramyl-tripeptide amidase (periplasm), no gene assigned.
- H2O + Two disacharide linked murein units, tetrapeptide corsslinked tetrapeptide (A2pm->D-ala) (middle of chain) => Two linked disacharide tetrapeptide murein units (uncrosslinked, middle of chain) in the periplasm. Murein D,D-endopeptidase (murein4px4p) (periplasm), encoded by WP_067213937.1.
- Two linked disacharide tetrapeptide murein units (uncrosslinked, middle of chain) => 2 N-Acetyl-D-glucosamine(anhydrous)N-Acetylmuramyl-tetrapeptide in the periplasm. Murein lytic transglycosylase (murein4p4p) (periplasm), encoded by WP_082786838.1.
- H2O + Two disacharide linked murein units, tripeptide crosslinked tripeptide (A2pm->A2pm) (middle of chain) => Two linked disacharide tripeptide murein units (uncrosslinked, middle of chain) in the periplasm. Murein L,D-endopeptidase (murein3px3p) (periplasm), encoded by WP_067207586.1 or WP_067211132.1 or WP_067214010.1 or WP_067214037.1 or WP_082786442.1.
- Two linked disacharide tripeptide murein units (uncrosslinked, middle of chain) => 2 N-Acetyl-D-glucosamine(anhydrous)N-Acetylmuramyl-tripeptide in the periplasm. Murein lytic transglycosylase (murein3p3p) (periplasm), encoded by WP_082786838.1.
- H2O + Two disacharide linked murein units, pentapeptide corsslinked tripeptide (A2pm->A2pm) (middle of chain) => Two linked disacharide pentapeptide and tripeptide murein units (uncrosslinked, middle of chain) in the periplasm. Murein L,D-endopeptidase (murein5px3p) (periplasm), encoded by WP_067207586.1 or WP_067211132.1 or WP_067214010.1 or WP_067214037.1 or WP_082786442.1.
- Two linked disacharide tetrapeptide and tripeptide murein units (uncrosslinked, middle of chain) => N-Acetyl-D-glucosamine(anhydrous)N-Acetylmuramyl-tripeptide + N-Acetyl-D-glucosamine(anhydrous)N-Acetylmuramyl-tetrapeptide in the periplasm. Murein lytic transglycosylase (murein4p3p) (periplasm), encoded by WP_082786838.1.

Genes: WP_067213937.1, WP_067207586.1, WP_067211132.1, WP_067214010.1, WP_067214037.1, WP_082786442.1, WP_082786838.1

Subsystem: Murein Recycling